Lipid IV(A) biosynthesis in Flavobacterium salmonis

Class: Glycolipid biosynthesis. Proteins placed by automatic annotation (unreviewed entries).

Sub-pathway: lipid IV(A) from (3R)-3-hydroxytetradecanoyl-[acyl-carrier-protein] and UDP-N-acetyl-alpha-D-glucosamine
Step 2 of 6: UDP-3-O-acyl-N-acetylglucosamine deacetylase (EC 3.5.1.108); 3-hydroxyacyl-[acyl-carrier-protein] dehydratase (EC 4.2.1.59). Genes: lpxC (FLAT13_04141, A0A6V6ZAK3)
  a UDP-3-O-[(3R)-3-hydroxyacyl]-N-acetyl-alpha-D-glucosamine + H2O = a UDP-3-O-[(3R)-3-hydroxyacyl]-alpha-D-glucosamine + acetate [RHEA:67816]
  a (3R)-hydroxyacyl-[ACP] = a (2E)-enoyl-[ACP] + H2O [RHEA:13097]
Step 6 of 6: tetraacyldisaccharide 4'-kinase (EC 2.7.1.130). Genes: lpxK (FLAT13_04330, A0A6V6Z9L8)
  a lipid A disaccharide + ATP = a lipid IVA + ADP + H(+) [RHEA:67840]
